Clusters of the STRING functional association network
Organism: Bacillus inaquosorum
Each line gives the genes, then the name.

AMA50929.1, AMA50987.1, AMA52620.1, AN935_15970, AMA53693.1 -> Mixed, incl. SEC-C motif, and Translation release factor activity
fbpA, AMA54389.1, AMA54409.1, AMA54420.1, AMA54434.1, AMA54462.1 -> Mixed, incl. UspA, and Amine transport
AMA52591.1, AMA52592.1, AMA52593.1, AMA52594.1, AMA52595.1 -> Mixed, incl. Bacteriocin transport, and Disulfide bond formation protein DsbB
AMA51791.1, AMA51792.1, AMA51793.1, AMA51794.1, AMA51795.1, AMA51796.1, AMA52054.1, AMA53612.1, AMA54150.1, AMA54184.1, AMA54185.1 -> Mixed, incl. Toxin metabolic process, and Toxin activity
AMA51791.1, AMA51792.1, AMA51793.1, AMA51794.1, AMA51795.1, AMA51796.1 -> Mixed, incl. Toxin activity, and Protein carboxylation
AMA52054.1, AMA53612.1, AMA54150.1, AMA54184.1, AMA54185.1 -> Mixed, incl. Toxin catabolic process, and Magnesium chelatase activity
AMA50916.1, AMA50917.1, AMA50918.1, AMA50919.1, AMA50920.1, AMA50948.1, AMA50969.1, AMA50970.1, AMA50971.1, AMA50972.1, AMA51220.1, AMA51222.1, AMA51223.1, AMA51224.1, AMA51609.1, prsA, AN935_06715, AMA52016.1, AMA52017.1, AMA52018.1, AMA52019.1, AMA52020.1, AMA52021.1, AMA52044.1, AMA52057.1, AMA52093.1, AMA52139.1, AMA52908.1, AMA52947.1, AN935_12940, AMA53266.1, AMA53581.1, AMA53656.1, AMA53657.1, AMA53806.1, AMA53807.1, AMA53808.1, AMA53827.1, AMA53828.1, AMA54767.1, AMA53829.1, AMA53830.1, AMA53831.1, AMA53832.1, AMA53833.1, spo0F, AMA54544.1, AMA54545.1, AN935_20540, AMA54549.1, AMA54550.1, AMA54795.1, AMA54551.1, AMA54796.1 -> Mixed, incl. Phosphorelay signal transduction system, and Peptidase S1C
AMA51222.1, AMA51223.1, AMA51224.1, prsA, AN935_06715, AMA52044.1, AMA52057.1, AMA52093.1, AMA52139.1, AMA52947.1, AMA53266.1, AMA53656.1, AMA53657.1, AMA53806.1, AMA53807.1, AMA53808.1, AMA53827.1, AMA53828.1, AMA54767.1, AMA53829.1, AMA53830.1, AMA53831.1, AMA53832.1, AMA53833.1, spo0F, AMA54544.1, AMA54545.1, AN935_20540, AMA54549.1, AMA54550.1, AMA54795.1, AMA54551.1, AMA54796.1 -> Mixed, incl. His Kinase A (phosphoacceptor) domain, and Transcriptional regulatory protein, C terminal
AMA51222.1, AMA51223.1, AMA51224.1, prsA, AN935_06715, AMA52044.1, AMA52057.1, AMA52093.1, AMA52139.1, AMA52947.1, AMA53266.1, AMA53656.1, AMA53657.1, AMA53806.1, AMA53807.1, AMA53808.1, spo0F, AMA54544.1, AMA54545.1, AN935_20540, AMA54549.1, AMA54550.1, AMA54795.1, AMA54551.1, AMA54796.1 -> Mixed, incl. His Kinase A (phosphoacceptor) domain, and Peptidase S1C
AMA51222.1, AMA51223.1, AMA51224.1, AMA52044.1, AMA52057.1, AMA52093.1, AMA52139.1, AMA52947.1, AMA53266.1, AMA53656.1, AMA53657.1, spo0F, AMA54544.1, AMA54545.1 -> Mixed, incl. His Kinase A (phosphoacceptor) domain, and Activator
AMA52044.1, AMA52139.1, AMA52947.1, AMA53266.1, spo0F -> PAS fold, and Activator
AMA51222.1, AMA51223.1, AMA51224.1, AMA54544.1, AMA54545.1 -> Transcriptional regulatory protein, C terminal, and HAMP (Histidine kinases, Adenylyl cyclases, Methyl binding proteins, Phosphatases) domain
prsA, AN935_06715, AMA53806.1, AMA53807.1, AMA53808.1, AN935_20540, AMA54549.1, AMA54550.1, AMA54795.1, AMA54551.1, AMA54796.1 -> Mixed, incl. Peptidase S1C, and Two-component regulatory system
purU, folD, gcvPB, gcvPA, gcvT, gcvH, glyA -> Glycine catabolic process, and One-carbon metabolism
AMA54549.1, AMA54550.1, AMA54795.1, AMA54551.1, AMA54796.1 -> Mixed, incl. PAS-associated, C-terminal, and tRNA 3-trailer cleavage
prsA, AN935_06715, AMA53806.1, AMA53807.1, AMA53808.1 -> Peptidase S1C, and Peptidyl-prolyl cis-trans isomerase, PpiC-type
AMA53829.1, AMA53830.1, AMA53831.1, AMA53832.1, AMA53833.1 -> Mixed, incl. Cupin 1, and Regulatory protein YrvL
AMA50916.1, AMA50917.1, AMA50918.1, AMA50919.1, AMA50920.1, AMA50948.1, AMA50969.1, AMA50970.1, AMA50971.1, AMA50972.1, AMA51220.1, AMA51609.1, AMA52016.1, AMA52017.1, AMA52018.1, AMA52019.1, AMA52020.1, AMA52021.1, AMA52908.1, AN935_12940, AMA53581.1 -> Mixed, incl. Phosphorelay response regulator activity, and Bacteriophage holin family
AMA50916.1, AMA50917.1, AMA50918.1, AMA50919.1, AMA50920.1, AMA50948.1, AMA50969.1, AMA50970.1, AMA50971.1, AMA50972.1, AMA51220.1, AMA51609.1, AMA52908.1, AN935_12940, AMA53581.1 -> Mixed, incl. Bacteriophage holin family, and Phosphorelay response regulator activity
AMA50916.1, AMA50917.1, AMA50918.1, AMA50919.1, AMA50920.1 -> Mixed, incl. Bacterial transcription activator, effector binding domain, and Beta-lactamase
AMA50948.1, AMA51220.1, AMA51609.1, AMA52908.1, AN935_12940, AMA53581.1 -> Mixed, incl. Bacteriophage holin family, and Serine aminopeptidase, S33
AMA52016.1, AMA52017.1, AMA52018.1, AMA52019.1, AMA52020.1 -> PepSY domain, and Transcription regulator SplA
AMA50915.1, AMA51090.1, AMA51091.1, AMA52056.1, AMA52124.1, AMA52125.1, AMA52126.1, AMA52127.1, AMA52128.1, AMA52129.1, AMA53158.1, AMA53555.1, AMA53556.1, AMA53557.1, AMA54754.1, AMA53558.1, AMA53559.1, AMA53560.1, AMA53561.1, AMA53562.1, AMA53563.1, AMA53564.1, AMA53565.1, AMA53566.1, AMA53567.1, AMA53834.1, AMA53835.1, AMA53836.1, AMA53968.1, AMA53969.1, AMA53970.1, AMA53971.1, AMA53972.1, AMA54477.1, AMA54478.1, AMA54479.1, AMA54480.1, AMA54481.1, AMA54595.1 -> Mixed, incl. FtsX-like permease family, and MacB, ATP-binding domain
AMA51090.1, AMA51091.1, AMA53158.1, AMA53555.1, AMA53556.1, AMA53557.1, AMA54754.1, AMA53558.1, AMA53559.1, AMA53560.1, AMA53561.1, AMA53562.1, AMA53563.1, AMA53564.1, AMA53565.1, AMA53566.1, AMA53567.1, AMA53968.1, AMA53969.1, AMA53970.1, AMA53971.1, AMA53972.1, AMA54477.1, AMA54478.1, AMA54479.1, AMA54480.1, AMA54481.1 -> Mixed, incl. FtsX-like permease family, and MacB, ATP-binding domain
AMA53555.1, AMA53556.1, AMA53557.1, AMA54754.1, AMA53558.1, AMA53559.1, AMA53560.1, AMA53561.1, AMA53562.1, AMA53563.1, AMA53564.1 -> Mixed, incl. MacB, ATP-binding domain, and ABC3 transporter permease protein domain
AMA53558.1, AMA53559.1, AMA53560.1, AMA53561.1, AMA53562.1 -> Mixed, incl. ABC-2 family transporter protein, and MacB-like periplasmic core domain
AMA51090.1, AMA51091.1, AMA53158.1, AMA53968.1, AMA53969.1, AMA53970.1, AMA53971.1, AMA54477.1, AMA54478.1, AMA54479.1, AMA54480.1, AMA54481.1 -> Mixed, incl. FtsX-like permease family, and MacB, ATP-binding domain
AMA53968.1, AMA53969.1, AMA53970.1, AMA53971.1, AMA54479.1, AMA54480.1, AMA54481.1 -> Mixed, incl. MacB, ATP-binding domain, and ABC transporter permease protein, BceB-type
AMA50915.1, AMA52056.1, AMA52124.1, AMA52125.1, AMA52126.1, AMA52127.1, AMA52128.1, AMA52129.1, AMA53834.1, AMA53835.1, AMA53836.1, AMA54595.1 -> Mixed, incl. HlyD family secretion protein, and MacB-like periplasmic core domain
AMA52126.1, AMA52127.1, AMA52128.1, AMA52129.1, AMA53834.1, AMA53835.1, AMA53836.1 -> Mixed, incl. HlyD family secretion protein, and MacB-like periplasmic core domain
AMA50943.1, AMA50985.1, AMA51236.1, AMA51237.1, AMA51381.1, AMA51528.1, AMA51610.1, AMA51712.1, AMA51740.1, AMA51741.1, AMA53098.1, AMA53865.1, AMA53866.1, AMA53869.1, AMA53875.1, AMA53877.1 -> Mixed, incl. Alpha/Beta hydrolase fold, and Protein of unknown function DUF3311
AMA51740.1, AMA51741.1, AMA53098.1, AMA53865.1, AMA53866.1, AMA53869.1 -> Mixed, incl. Protein of unknown function DUF3311, and Fusaric acid resistance protein-like
AMA50943.1, AMA50985.1, AMA51236.1, AMA51381.1, AMA51528.1 -> Lipase EstA/Esterase EstB, and Methyl indole-3-acetate esterase activity
AMA51248.1, AMA51249.1, AMA51521.1, AMA51522.1, AMA51523.1, AMA51524.1, AMA51525.1, AMA51628.1, AMA51629.1, pepF, AMA52623.1, AMA52624.1, desR, AMA53680.1, AMA53681.1, AMA53682.1, degQ, AMA53815.1, AMA53816.1, AMA53817.1, AMA53818.1, AMA53819.1, AMA53820.1, AMA53912.1, AMA53913.1, AMA53914.1, AMA53915.1, AMA54045.1, AMA54046.1, AMA54394.1, AMA54395.1, AMA54396.1, pepT, AMA54398.1 -> Mixed, incl. Histidine kinase, and Helix_turn_helix, Lux Regulon
AMA51248.1, AMA51249.1, AMA51521.1, AMA51522.1, AMA51523.1, AMA51524.1, AMA51525.1, AMA51628.1, AMA51629.1, AMA52623.1, AMA52624.1, desR, AMA53815.1, AMA53816.1, AMA53817.1, AMA53818.1, AMA53819.1, AMA53820.1, AMA53912.1, AMA53913.1, AMA53914.1, AMA53915.1, AMA54045.1, AMA54046.1 -> Mixed, incl. Signal transduction histidine kinase, subgroup 3, dimerisation and phosphoacceptor domain, and Helix_turn_helix, Lux Regulon
AMA51248.1, AMA51249.1, AMA51521.1, AMA51522.1, AMA51523.1, AMA51524.1, AMA51525.1, AMA51628.1, AMA51629.1, AMA52623.1, AMA52624.1, desR, AMA53912.1, AMA53913.1, AMA53914.1, AMA53915.1, AMA54045.1, AMA54046.1 -> Mixed, incl. Signal transduction histidine kinase, subgroup 3, dimerisation and phosphoacceptor domain, and Helix_turn_helix, Lux Regulon
AMA51248.1, AMA51249.1, AMA51628.1, AMA51629.1, AMA52623.1, AMA52624.1, desR, AMA53912.1, AMA53913.1, AMA53914.1, AMA53915.1, AMA54045.1, AMA54046.1 -> Histidine kinase, and Helix_turn_helix, Lux Regulon
AMA52623.1, AMA52624.1, desR, AMA53912.1, AMA53913.1, AMA53914.1, AMA53915.1 -> Mixed, incl. Signal transduction histidine kinase, subgroup 3, dimerisation and phosphoacceptor domain, and Helix_turn_helix, Lux Regulon
AMA51430.1, AMA51463.1, AMA51726.1, AMA52089.1, AMA52580.1, AMA52632.1, AMA53166.1, AMA53174.1, ackA, AMA53492.1, eutD, AMA54305.1, AMA54390.1, AMA54503.1, AMA54518.1 -> Mixed, incl. glyceraldehyde-3-phosphate dehydrogenase (NAD+) (non-phosphorylating) activity, and acetyl-CoA biosynthetic process
AMA51248.1, AMA51249.1, AMA51628.1, AMA51629.1, AMA54045.1, AMA54046.1 -> Histidine kinase, and Helix_turn_helix, Lux Regulon
